GMP biosynthesis in Salinisphaera hydrothermalis C41B8

Class: Purine metabolism. Proteins placed by automatic annotation (unreviewed entries).

Sub-pathway: GMP from XMP (L-Gln route)
Step 1 of 1: GMP synthase (glutamine-hydrolyzing) (EC 6.3.5.2). Genes: guaA (C41B8_16379, A0A084IHE6)
  XMP + L-glutamine + ATP + H2O = GMP + L-glutamate + AMP + diphosphate + 2 H(+) [RHEA:11680]
